Pathway: Phosphatidylinositol signaling system - Olea europaea var. sylvestris (wild olive)
KEGG pathway oeu04070
Organism: Olea europaea var. sylvestris (wild olive) (Eukaryotes > Plants > Eudicots > Olive family)
Genes are placed on KEGG's reference pathway by orthology. The organism may not use every step.
Class: Environmental Information Processing > Signal transduction

## Reactions
  1D-myo-Inositol 3-phosphate => myo-Inositol. 1D-myo-Inositol 3-phosphate + H2O <=> myo-Inositol + Orthophosphate (R01187, EC 3.1.3.25). Catalysed by myo-inositol-1(or 4)-monophosphatase: 111374982; inositol-phosphate phosphatase / L-galactose 1-phosphate phosphatase: 111379676, 111408057, 111370675; inositol-phosphate phosphatase / L-galactose 1-phosphate phosphatase / histidinol-phosphatase: 111412108, 111394577.
  myo-Inositol + CDP-diacylglycerol => 1-Phosphatidyl-D-myo-inositol. CDP-diacylglycerol + myo-Inositol <=> CMP + 1-Phosphatidyl-D-myo-inositol (R01802, EC 2.7.8.11). Catalysed by CDP-diacylglycerol--inositol 3-phosphatidyltransferase: 111392027, 111412191.
  1-Phosphatidyl-D-myo-inositol => 1,2-Diacyl-sn-glycerol + Inositol 1-phosphate. 1-Phosphatidyl-D-myo-inositol + H2O <=> Inositol 1-phosphate + 1,2-Diacyl-sn-glycerol (R03332, EC 3.1.4.11). Catalysed by phosphatidylinositol phospholipase C, delta: 111405806, 111384433, 111403077, 111403078, 111405395.
  Inositol 1-phosphate => myo-Inositol. Inositol 1-phosphate + H2O <=> myo-Inositol + Orthophosphate (R01185, EC 3.1.3.25). Catalysed by myo-inositol-1(or 4)-monophosphatase: 111374982; inositol-phosphate phosphatase / L-galactose 1-phosphate phosphatase: 111379676, 111408057, 111370675; inositol-phosphate phosphatase / L-galactose 1-phosphate phosphatase / histidinol-phosphatase: 111412108, 111394577.
  1,2-Diacyl-sn-glycerol => Phosphatidate. ATP + 1,2-Diacyl-sn-glycerol <=> ADP + Phosphatidate (R02240, EC 2.7.1.107). Catalysed by diacylglycerol kinase (ATP): 111381265, 111370972, 111374846, 111391448, 111394763, 111394766, 111380374, 111395389, 111409155.
  Phosphatidate => CDP-diacylglycerol. CTP + Phosphatidate <=> Diphosphate + CDP-diacylglycerol (R01799, EC 2.7.7.41). Catalysed by phosphatidate cytidylyltransferase: 111373207, 111370312, 111383581, 111377284, 111386219.
  1-Phosphatidyl-D-myo-inositol => 1-Phosphatidyl-1D-myo-inositol 4-phosphate. ATP + 1-Phosphatidyl-D-myo-inositol <=> ADP + 1-Phosphatidyl-1D-myo-inositol 4-phosphate (R03361, EC 2.7.1.67). Catalysed by phosphatidylinositol 4-kinase A: 111394608; phosphatidylinositol 4-kinase B: 111367813.
  1-Phosphatidyl-1D-myo-inositol 4-phosphate => 1-Phosphatidyl-D-myo-inositol 4,5-bisphosphate. ATP + 1-Phosphatidyl-1D-myo-inositol 4-phosphate <=> ADP + 1-Phosphatidyl-D-myo-inositol 4,5-bisphosphate (R03469, EC 2.7.1.68). Catalysed by 1-phosphatidylinositol-4-phosphate 5-kinase: 111383848, 111410718, 111410719, 111389123, 111394825, 111394372, 111396056, 111376053, 111411633, 111379163, 111403599, 111404132, 111394124, 111409098, 111408236.
  1-Phosphatidyl-D-myo-inositol 4,5-bisphosphate => D-myo-Inositol 1,4,5-trisphosphate + 1,2-Diacyl-sn-glycerol. 1-Phosphatidyl-D-myo-inositol 4,5-bisphosphate + H2O <=> D-myo-Inositol 1,4,5-trisphosphate + 1,2-Diacyl-sn-glycerol (R03435, EC 3.1.4.11). Catalysed by phosphatidylinositol phospholipase C, delta: 111405806, 111384433, 111403077, 111403078, 111405395.
  1D-myo-Inositol 1,4-bisphosphate => myo-Inositol 4-phosphate. 1D-myo-Inositol 1,3,4-trisphosphate + H2O <=> D-myo-Inositol 3,4-bisphosphate + Orthophosphate (R03427, EC 3.1.3.57). Catalysed by 3'(2'), 5'-bisphosphate nucleotidase / inositol polyphosphate 1-phosphatase: 111366828, 111397064.
  myo-Inositol 4-phosphate => myo-Inositol. myo-Inositol 4-phosphate + H2O <=> myo-Inositol + Orthophosphate (R01186, EC 3.1.3.25). Catalysed by myo-inositol-1(or 4)-monophosphatase: 111374982; inositol-phosphate phosphatase / L-galactose 1-phosphate phosphatase: 111379676, 111408057, 111370675; inositol-phosphate phosphatase / L-galactose 1-phosphate phosphatase / histidinol-phosphatase: 111412108, 111394577.
  1D-myo-Inositol 1,3,4-trisphosphate => D-myo-Inositol 3,4-bisphosphate. 1D-myo-Inositol 1,4-bisphosphate + H2O <=> myo-Inositol 4-phosphate + Orthophosphate (R03393, EC 3.1.3.57). Catalysed by 3'(2'), 5'-bisphosphate nucleotidase / inositol polyphosphate 1-phosphatase: 111366828, 111397064.
  1D-myo-Inositol 1,3,4-trisphosphate => 1D-myo-Inositol 1,3,4,6-tetrakisphosphate. ATP + 1D-myo-Inositol 1,3,4-trisphosphate <=> ADP + 1D-myo-Inositol 1,3,4,6-tetrakisphosphate (R03429, EC 2.7.1.159). Catalysed by inositol-1,3,4-trisphosphate 5/6-kinase / inositol-tetrakisphosphate 1-kinase: 111380716, 111383350, 111393693, 111396007, 111386493, 111396097.
  1D-myo-Inositol 1,3,4,6-tetrakisphosphate => 1D-myo-Inositol 1,3,4,5,6-pentakisphosphate. ATP + 1D-myo-Inositol 1,3,4,6-tetrakisphosphate <=> ADP + 1D-myo-Inositol 1,3,4,5,6-pentakisphosphate (R03478, EC 2.7.1.140). Catalysed by inositol-polyphosphate multikinase: 111366203, 111372330.
  1D-myo-Inositol 1,3,4,5,6-pentakisphosphate => Phytic acid. Phytic acid + ADP <=> 1D-myo-Inositol 1,3,4,5,6-pentakisphosphate + ATP (R05202, EC 2.7.1.158). Catalysed by inositol-pentakisphosphate 2-kinase: 111397353.
  1D-myo-Inositol 1,3,4,5-tetrakisphosphate => 1D-myo-Inositol 1,3,4,5,6-pentakisphosphate. ATP + 1D-myo-Inositol 1,3,4,5-tetrakisphosphate <=> ADP + 1D-myo-Inositol 1,3,4,5,6-pentakisphosphate (R10953, EC 2.7.1.151). Catalysed by inositol-polyphosphate multikinase: 111366203, 111372330.
  D-myo-Inositol 1,4,5-trisphosphate => 1D-myo-Inositol 1,4,5,6-tetrakisphosphate. ATP + D-myo-Inositol 1,4,5-trisphosphate <=> ADP + 1D-myo-Inositol 1,4,5,6-tetrakisphosphate (R05800, EC 2.7.1.151). Catalysed by inositol-polyphosphate multikinase: 111366203, 111372330.
  1D-myo-Inositol 1,4,5,6-tetrakisphosphate => 1D-myo-Inositol 1,3,4,5,6-pentakisphosphate. ATP + 1D-myo-Inositol 1,4,5,6-tetrakisphosphate <=> ADP + 1D-myo-Inositol 1,3,4,5,6-pentakisphosphate (R05801, EC 2.7.1.151). Catalysed by inositol-polyphosphate multikinase: 111366203, 111372330.
  1-Phosphatidyl-1D-myo-inositol 3-phosphate => 1-Phosphatidyl-D-myo-inositol. 1-Phosphatidyl-1D-myo-inositol 3-phosphate + H2O <=> 1-Phosphatidyl-D-myo-inositol + Orthophosphate (R03363, EC 3.1.3.67). Catalysed by phosphatidylinositol-3,4,5-trisphosphate 3-phosphatase and dual-specificity protein phosphatase PTEN: 111402595, 111400995, 111387903, 111411994.
  1-Phosphatidyl-D-myo-inositol => 1-Phosphatidyl-1D-myo-inositol 3-phosphate. ATP + 1-Phosphatidyl-D-myo-inositol <=> ADP + 1-Phosphatidyl-1D-myo-inositol 3-phosphate (R03362, EC 2.7.1.137). Catalysed by phosphatidylinositol 3-kinase: 111398314, 111396174.
  1-Phosphatidyl-1D-myo-inositol 3-phosphate => 1-Phosphatidyl-1D-myo-inositol 3,5-bisphosphate. ATP + 1-Phosphatidyl-1D-myo-inositol 3-phosphate <=> ADP + 1-Phosphatidyl-1D-myo-inositol 3,5-bisphosphate (R05802, EC 2.7.1.150). Catalysed by 1-phosphatidylinositol-3-phosphate 5-kinase: 111366725, 111403997, 111382669, 111372671, 111396606, 111399052, 111366151, 111403744, 111409492.
  1-Phosphatidyl-1D-myo-inositol 3,5-bisphosphate => 1-Phosphatidyl-1D-myo-inositol 5-phosphate. 1-Phosphatidyl-1D-myo-inositol 3,5-bisphosphate + H2O <=> 1-Phosphatidyl-1D-myo-inositol 5-phosphate + Orthophosphate (R10928, EC 3.1.3.95). Catalysed by myotubularin-related protein 1/2: 111380987.
  Phosphatidylinositol-3,4,5-trisphosphate => 1-Phosphatidyl-D-myo-inositol 4,5-bisphosphate. Phosphatidylinositol-3,4,5-trisphosphate + H2O <=> 1-Phosphatidyl-D-myo-inositol 4,5-bisphosphate + Orthophosphate (R04513, EC 3.1.3.67). Catalysed by phosphatidylinositol-3,4,5-trisphosphate 3-phosphatase and dual-specificity protein phosphatase PTEN: 111402595, 111400995, 111387903, 111411994.
  1-Phosphatidyl-1D-myo-inositol 4-phosphate => 1,2-Diacyl-sn-glycerol + 1D-myo-Inositol 1,4-bisphosphate. 1-Phosphatidyl-1D-myo-inositol 4-phosphate + H2O <=> 1D-myo-Inositol 1,4-bisphosphate + 1,2-Diacyl-sn-glycerol (R10952, EC 3.1.4.11). Catalysed by phosphatidylinositol phospholipase C, delta: 111405806, 111384433, 111403077, 111403078, 111405395.
  1-Phosphatidyl-1D-myo-inositol 4-phosphate => 1-Phosphatidyl-D-myo-inositol. 1-Phosphatidyl-1D-myo-inositol 4-phosphate + H2O <=> 1-Phosphatidyl-D-myo-inositol + Orthophosphate (R11680, EC 3.1.3.-). Catalysed by phosphatidylinositol 4-phosphatase: 111408015, 111376312.
  1-Phosphatidyl-D-myo-inositol => 1-Phosphatidyl-1D-myo-inositol 5-phosphate. ATP + 1-Phosphatidyl-D-myo-inositol <=> ADP + 1-Phosphatidyl-1D-myo-inositol 5-phosphate (R10951, EC 2.7.1.150). Catalysed by 1-phosphatidylinositol-3-phosphate 5-kinase: 111366725, 111403997, 111382669, 111372671, 111396606, 111399052, 111366151, 111403744, 111409492.

## Other genes on the map
  111386075: calmodulin-like [K02183]
  111406833: calmodulin-like protein 6 [K02183]
  111395867: probable calcium-binding protein CML45 [K02183]
  111381530: probable calcium-binding protein CML30 [K02183]
  111369355: calmodulin-like [K02183]
  111397363: calmodulin-7 [K02183]
  111400891: probable calcium-binding protein CML45 [K02183]
  111382977: calmodulin-2/4-like [K02183]
  111412295: calmodulin-6-like isoform X1 [K02183]
  111387493: putative calmodulin-like protein 6 [K02183]
  111405877: calmodulin-7 isoform X1 [K02183]
  111386079: calmodulin-like isoform X1 [K02183]
  111386080: calmodulin-like [K02183]
  111383114: calmodulin-like [K02183]
  111405118: probable calcium-binding protein CML45 [K02183]
  111411921: calmodulin [K02183]
  111409033: calmodulin [K02183]
  111399585: calmodulin-7-like [K02183]
  111400770: calmodulin-2/4 [K02183]
  111375316: calmodulin-7-like [K02183]
  111378091: calmodulin-like [K02183]
  111397933: probable calcium-binding protein CML45 [K02183]
  111386263: calmodulin-7-like [K02183]
  111366941: probable calcium-binding protein CML30 [K02183]
